Organism: Magnolia biondii
Source: MapMan bin assignment (PLAZA 5.0)

Genes assigned to this bin (1):
- MBI11_g07033_MAGBIO

MapMan bin: RNA biosynthesis > RNA polymerase I-dependent transcription > TFIf basal transcription factor heterodimer > small subunit
Identifier: 15.2.5.1
Parent bin: RNA biosynthesis > RNA polymerase I-dependent transcription > TFIf basal transcription factor heterodimer
